One subsystem of EMBL GEMs Ornithinimicrobium pekingense DSM 21552, a genome-scale metabolic model of Ornithinimicrobium pekingense DSM 21552: 113 reactions and 56 genes.
The model file names no subsystems; reactions are grouped by the subsystem or pathway that their identifiers have in BiGG, VMH, KEGG or MetaCyc, so a group may be only a fragment of its pathway.

- 1,2-Diacyl-sn-glycerol (dihexadecanoyl, n-C16:0) [periplasm] => 1,2-Diacyl-sn-glycerol (dihexadecanoyl, n-C16:0) [cytosol]. 1,2 diacylglycerol transport via flipping (periplasm to cytoplasm, n-C16:0), no gene assigned.
- 2-hexadec-9-enoyl-sn-glycerol 3-phosphate [periplasm] => 2-hexadec-9-enoyl-sn-glycerol 3-phosphate [cytosol]. 2-Acyl-sn-glycero-3-phosphatidate (n-C16:1) transporter via facilitated diffusion (periplasm), no gene assigned.
- 2-octadecanoyl-sn-glycerol 3-phosphate [periplasm] => 2-octadecanoyl-sn-glycerol 3-phosphate [cytosol]. 2-Acyl-sn-glycero-3-phosphatidate (n-C18:0) transporter via facilitated diffusion (periplasm), no gene assigned.
- 2-octadec-11-enoyl-sn-glycerol 3-phosphate [periplasm] => 2-octadec-11-enoyl-sn-glycerol 3-phosphate [cytosol]. 2-Acyl-sn-glycero-3-phosphatidate (n-C18:1) transporter via facilitated diffusion (periplasm), no gene assigned.
- 2-Acyl-sn-glycero-3-phosphoethanolamine (n-C12:0) [periplasm] => 2-Acyl-sn-glycero-3-phosphoethanolamine (n-C12:0) [cytosol]. 2-Acyl-sn-glycero-3-phosphoethanolamine (n-C12:0) transporter via facilitated diffusion (periplasm), no gene assigned.
- 2-Acyl-sn-glycero-3-phosphoethanolamine (n-C14:0) [periplasm] => 2-Acyl-sn-glycero-3-phosphoethanolamine (n-C14:0) [cytosol]. 2-Acyl-sn-glycero-3-phosphoethanolamine (n-C14:0) transporter via facilitated diffusion (periplasm), no gene assigned.
- 2-Acyl-sn-glycero-3-phosphoethanolamine (n-C14:1) [periplasm] => 2-Acyl-sn-glycero-3-phosphoethanolamine (n-C14:1) [cytosol]. 2-Acyl-sn-glycero-3-phosphoethanolamine (n-C14:1) transporter via facilitated diffusion (periplasm), no gene assigned.
- 2-Acyl-sn-glycero-3-phosphoethanolamine (n-C16:0) [periplasm] => 2-Acyl-sn-glycero-3-phosphoethanolamine (n-C16:0) [cytosol]. 2-Acyl-sn-glycero-3-phosphoethanolamine (n-C16:0) transporter via facilitated diffusion (periplasm), no gene assigned.
- 2-Acyl-sn-glycero-3-phosphoethanolamine (n-C16:1) [periplasm] => 2-Acyl-sn-glycero-3-phosphoethanolamine (n-C16:1) [cytosol]. 2-Acyl-sn-glycero-3-phosphoethanolamine (n-C16:1) transporter via facilitated diffusion (periplasm), no gene assigned.
- 2-Acyl-sn-glycero-3-phosphoethanolamine (n-C18:0) [periplasm] => 2-Acyl-sn-glycero-3-phosphoethanolamine (n-C18:0) [cytosol]. 2-Acyl-sn-glycero-3-phosphoethanolamine (n-C18:0) transporter via facilitated diffusion (periplasm), no gene assigned.
- 2-Acyl-sn-glycero-3-phosphoethanolamine (n-C18:1) [periplasm] => 2-Acyl-sn-glycero-3-phosphoethanolamine (n-C18:1) [cytosol]. 2-Acyl-sn-glycero-3-phosphoethanolamine (n-C18:1) transporter via facilitated diffusion (periplasm), no gene assigned.
- 2-Acyl-sn-glycero-3-phosphoglycerol (n-C12:0) [periplasm] => 2-Acyl-sn-glycero-3-phosphoglycerol (n-C12:0) [cytosol]. 2-Acyl-sn-glycero-3-phosphoglycerol (n-C12:0) transporter via facilitated diffusion (periplasm), no gene assigned.
- 2-Acyl-sn-glycero-3-phosphoglycerol (n-C14:0) [periplasm] => 2-Acyl-sn-glycero-3-phosphoglycerol (n-C14:0) [cytosol]. 2-Acyl-sn-glycero-3-phosphoglycerol (n-C14:0) transporter via facilitated diffusion (periplasm), no gene assigned.
- 2-Acyl-sn-glycero-3-phosphoglycerol (n-C14:1) [periplasm] => 2-Acyl-sn-glycero-3-phosphoglycerol (n-C14:1) [cytosol]. 2-Acyl-sn-glycero-3-phosphoglycerol (n-C14:1) transporter via facilitated diffusion (periplasm), no gene assigned.
- 2-Acyl-sn-glycero-3-phosphoglycerol (n-C16:0) [periplasm] => 2-Acyl-sn-glycero-3-phosphoglycerol (n-C16:0) [cytosol]. 2-Acyl-sn-glycero-3-phosphoglycerol (n-C16:0) transporter via facilitated diffusion (periplasm), no gene assigned.
- 2-Acyl-sn-glycero-3-phosphoglycerol (n-C16:1) [periplasm] => 2-Acyl-sn-glycero-3-phosphoglycerol (n-C16:1) [cytosol]. 2-Acyl-sn-glycero-3-phosphoglycerol (n-C16:1) transporter via facilitated diffusion (periplasm), no gene assigned.
- 2-Acyl-sn-glycero-3-phosphoglycerol (n-C18:0) [periplasm] => 2-Acyl-sn-glycero-3-phosphoglycerol (n-C18:0) [cytosol]. 2-Acyl-sn-glycero-3-phosphoglycerol (n-C18:0) transporter via facilitated diffusion (periplasm), no gene assigned.
- 2-Acyl-sn-glycero-3-phosphoglycerol (n-C18:1) [periplasm] => 2-Acyl-sn-glycero-3-phosphoglycerol (n-C18:1) [cytosol]. 2-Acyl-sn-glycero-3-phosphoglycerol (n-C18:1) transporter via facilitated diffusion (periplasm), no gene assigned.
- 2-Oxobutanoate [cytosol] + H+ [cytosol] => H+ [periplasm] + 2-Oxobutanoate [periplasm]. 2-oxobutanoate transport out via proton symport (periplasm), no gene assigned.
- H+ [periplasm] + 3-Methylbutanoic acid [periplasm] => H+ [cytosol] + 3-Methylbutanoic acid [cytosol]. H+/Isovalerate symport (periplasm), encoded by WP_022920148.1.
- Sodium [periplasm] + 3-Methylbutanoic acid [periplasm] => Sodium [cytosol] + 3-Methylbutanoic acid [cytosol]. Na+/Isovalerate symport (periplasm), encoded by WP_022920148.1.
- H+ [periplasm] + 4-Hydroxyphenylacetate [periplasm] => H+ [cytosol] + 4-Hydroxyphenylacetate [cytosol]. 4 hydroxyphenylacetate transport in via proton symport periplasm, encoded by WP_022922947.1.
- Acetoacetate [periplasm] + H+ [periplasm] <=> Acetoacetate [cytosol] + H+ [cytosol]. Acetoacetate transport via proton symport  (periplasm), encoded by WP_029202381.1.
- Acetate [periplasm] + H+ [periplasm] <=> Acetate [cytosol] + H+ [cytosol]. Acetate reversible transport via proton symport (periplasm), encoded by WP_022920148.1.
- Acetate [periplasm] + Sodium [periplasm] <=> Acetate [cytosol] + Sodium [cytosol]. Na+/Acetate symport (periplasm), encoded by WP_022920148.1.
- Adenine [periplasm] + H+ [periplasm] <=> Adenine [cytosol] + H+ [cytosol]. Adenine transport via proton symport (reversible) (periplasm), encoded by WP_022920854.1.
- Adenosine [periplasm] + H+ [periplasm] <=> Adenosine [cytosol] + H+ [cytosol]. Adenosine transport in via proton symport (periplasm), no gene assigned.
- ATP [cytosol] + H2O [cytosol] + D-Alanyl-D-alanine [periplasm] => ADP [cytosol] + D-Alanyl-D-alanine [cytosol] + H+ [cytosol] + Phosphate [cytosol]. D-alanyl-D-alanine (DalaDala) transport via ABC system (periplasm), encoded by (WP_022920256.1 and WP_022920257.1 and WP_022920259.1 and WP_022922052.1 and WP_029202228.1) or (WP_022920256.1 and WP_022920257.1 and WP_022920259.1 and WP_029202228.1 and WP_084617511.1).
- Arsenite [cytosol] + Sodium [periplasm] => Sodium [cytosol] + Arsenite [periplasm]. Arsenite transporter via sodium antiport (periplasm), encoded by WP_022920562.1.
- L-Aspartate [periplasm] + H+ [periplasm] => L-Aspartate [cytosol] + H+ [cytosol]. L-aspartate transport in via proton symport (periplasm), encoded by WP_084617271.1.
- Butyrate (n-C4:0) [periplasm] + H+ [periplasm] <=> Butyrate (n-C4:0) [cytosol] + H+ [cytosol]. Butyrate transport via proton symport, reversible (periplasm), encoded by WP_022920148.1 or WP_029202381.1.
- Butyrate (n-C4:0) [periplasm] + Sodium [periplasm] => Butyrate (n-C4:0) [cytosol] + Sodium [cytosol]. Butyrate transport via sodium symport (periplasm), encoded by WP_022920148.1.
- ATP [cytosol] + H2O [cytosol] + Cys-Gly [periplasm] => ADP [cytosol] + Cys-Gly [cytosol] + H+ [cytosol] + Phosphate [cytosol]. L-Cysteinylglycine (Cys-Gly) transport via ABC system (periplasm), encoded by (WP_022920256.1 and WP_022920257.1 and WP_022920259.1 and WP_022922052.1 and WP_029202228.1) or (WP_022920256.1 and WP_022920257.1 and WP_022920259.1 and WP_029202228.1 and WP_084617511.1).
- Choline [periplasm] + H+ [periplasm] => Choline [cytosol] + H+ [cytosol]. Choline transport via proton symport (periplasm), encoded by WP_022922661.1.
- CO2 [periplasm] <=> CO2 [cytosol]. CO2 transporter via diffusion (periplasm), spontaneous (no gene).
- Cytosine [periplasm] + H+ [periplasm] => Cytosine [cytosol] + H+ [cytosol]. Cytosine transport in via proton symport (periplasm), encoded by WP_022921457.1.
- ATP [cytosol] + H2O [cytosol] + Cu2+ [periplasm] => ADP [cytosol] + Cu2+ [cytosol] + H+ [cytosol] + Phosphate [cytosol]. Copper transport via ABC system (periplasm) (EC 3.6.3.4), encoded by WP_022922611.1 or (WP_022920742.1 and WP_022920743.1 and WP_051145482.1).
- ATP [cytosol] + H2O [cytosol] + L-Cysteine [periplasm] => ADP [cytosol] + L-Cysteine [cytosol] + H+ [cytosol] + Phosphate [cytosol]. L-cysteine uptake via ABC system (periplasm) (EC 3.6.3.21), encoded by WP_022922743.1 and WP_022922744.1 and WP_022922934.1.
- D-Alanine [periplasm] + H+ [periplasm] => D-Alanine [cytosol] + H+ [cytosol]. D-alanine transport in via proton symport (periplasm), no gene assigned.
- Ethanol [periplasm] <=> Ethanol [cytosol]. Ethanol reversible transport via diffusion (periplasm), spontaneous (no gene).
- GTP [cytosol] + H2O [cytosol] + Fe2+ [periplasm] => Fe2+ [cytosol] + GDP [cytosol] + H+ [cytosol] + Phosphate [cytosol]. Iron (II) transport via ABC system (GTP) (periplasm), encoded by WP_022920704.1.
- GTP [cytosol] + H2O [cytosol] + Fe3+ [periplasm] => Fe3+ [cytosol] + GDP [cytosol] + H+ [cytosol] + Phosphate [cytosol]. Iron (III) transport via ABC system (GTP) (periplasm), encoded by WP_022920704.1.
- L-Galactonate [periplasm] + H+ [periplasm] => L-Galactonate [cytosol] + H+ [cytosol]. L-galactonate transport via proton symport (periplasm), encoded by WP_051145448.1.
- D-Galactarate [periplasm] + H+ [periplasm] <=> D-Galactarate [cytosol] + H+ [cytosol]. D-galactarte transport via proton symport, reversible (periplasm), encoded by WP_022920567.1.
- D-Galactose [periplasm] + H+ [periplasm] => D-Galactose [cytosol] + H+ [cytosol]. D-galactose transport in via proton symport (periplasm), encoded by WP_022920759.1.
- D-Galacturonate [periplasm] + H+ [periplasm] <=> D-Galacturonate [cytosol] + H+ [cytosol]. D-galacturonate transport via proton symport, reversible (periplasm), encoded by WP_022920759.1.
- D-Gluconate [periplasm] + H+ [periplasm] <=> D-Gluconate [cytosol] + H+ [cytosol]. D-gluconate transport via proton symport, reversible (periplasm), no gene assigned.
- D-Glucose [periplasm] + H+ [periplasm] => D-Glucose [cytosol] + H+ [cytosol]. D-glucose transport in via proton symport (periplasm), encoded by WP_022920759.1 or WP_022922126.1.
- D-Glucuronate [periplasm] + H+ [periplasm] <=> D-Glucuronate [cytosol] + H+ [cytosol]. D-glucuronate transport via proton symport, reversible (periplasm), encoded by WP_022920759.1.
- L-Glutamate [periplasm] + H+ [periplasm] <=> L-Glutamate [cytosol] + H+ [cytosol]. L-glutamate transport via proton symport, reversible (periplasm), encoded by WP_084617271.1.
- Glycerol [cytosol] <=> Glycerol [periplasm]. Glycerol transport via channel (periplasm), spontaneous (no gene).
- Guanosine [periplasm] + H+ [periplasm] => Guanosine [cytosol] + H+ [cytosol]. Guanosine transport in via proton symport (periplasm), no gene assigned.
- H2O [periplasm] <=> H2O [cytosol]. H2O transport via diffusion (periplasm), spontaneous (no gene).
- H+ [periplasm] + Hexanoate (n-C6:0) [periplasm] <=> H+ [cytosol] + Hexanoate (n-C6:0) [cytosol]. Hexanoate transport via proton symport, reversible (periplasm), encoded by WP_029202381.1.
- ATP [cytosol] + H2O [cytosol] + L-Histidine [periplasm] => ADP [cytosol] + H+ [cytosol] + L-Histidine [cytosol] + Phosphate [cytosol]. L-histidine transport via ABC system (periplasm) (EC 3.6.3.21), encoded by (WP_022922744.1 and WP_022922745.1) or (WP_022921851.1 and WP_022921853.1 and WP_029202560.1 and WP_029202561.1 and WP_084617442.1).
- ATP [cytosol] + H2O [cytosol] + L-Isoleucine [periplasm] => ADP [cytosol] + H+ [cytosol] + L-Isoleucine [cytosol] + Phosphate [cytosol]. L-isoleucine transport via ABC system (periplasm), encoded by WP_022920660.1 and WP_022921318.1 and WP_022922571.1 and WP_022922572.1 and WP_051145639.1.
- H+ [periplasm] + Inosine [periplasm] <=> H+ [cytosol] + Inosine [cytosol]. Inosine transport in via proton symport (periplasm), no gene assigned.
- Lactose [cytosol] + H+ [periplasm] => H+ [cytosol] + Lactose [periplasm]. Lactose transport via proton aniport (periplasm), encoded by WP_084617600.1.
- ATP [cytosol] + H2O [cytosol] + L-Leucine [periplasm] => ADP [cytosol] + H+ [cytosol] + L-Leucine [cytosol] + Phosphate [cytosol]. L-leucine transport via ABC system (periplasm), encoded by (WP_022920660.1 and WP_022921318.1 and WP_022922571.1 and WP_022922572.1 and WP_051145639.1) or (WP_022921851.1 and WP_022921853.1 and WP_029202560.1 and WP_029202561.1 and WP_084617442.1).
- Methanol [periplasm] <=> Methanol [cytosol]. Methanol reversible transport via diffusion (periplasm), spontaneous (no gene).
- ATP [cytosol] + H2O [cytosol] + 1,2-dihexadec-9-enoyl-sn-glycerol 3-phosphate [cytosol] => ADP [cytosol] + H+ [cytosol] + Phosphate [cytosol] + 1,2-dihexadec-9-enoyl-sn-glycerol 3-phosphate [periplasm]. Phosphatidate transport via ABC system (n-C16:1, periplasm), encoded by WP_022921187.1 or WP_029202551.1.
- ATP [cytosol] + H2O [cytosol] + 1,2-dioctadecanoyl-sn-glycerol 3-phosphate [cytosol] => ADP [cytosol] + H+ [cytosol] + Phosphate [cytosol] + 1,2-dioctadecanoyl-sn-glycerol 3-phosphate [periplasm]. Phosphatidate transport via ABC system (n-C18:0, periplasm), encoded by WP_022921187.1 or WP_029202551.1.
- ATP [cytosol] + H2O [cytosol] + 1,2-dioctadec-11-enoyl-sn-glycerol 3-phosphate [cytosol] => ADP [cytosol] + H+ [cytosol] + Phosphate [cytosol] + 1,2-dioctadec-11-enoyl-sn-glycerol 3-phosphate [periplasm]. Phosphatidate transport via ABC system (n-C18:1, periplasm), encoded by WP_022921187.1 or WP_029202551.1.
- Sodium [periplasm] + Phenylacetic acid [periplasm] <=> Sodium [cytosol] + Phenylacetic acid [cytosol]. Phenylacetic acid transport via sodium symport MSF, no gene assigned.
- ATP [cytosol] + H2O [cytosol] + Phosphatidylethanolamine (didodecanoyl, n-C12:0) [cytosol] => ADP [cytosol] + H+ [cytosol] + Phosphate [cytosol] + Phosphatidylethanolamine (didodecanoyl, n-C12:0) [periplasm]. Phosphatidylethanolamine transport via ABC system (n-C12:0, periplasm), encoded by WP_022921186.1 or WP_022921187.1 or WP_029202551.1.
- ATP [cytosol] + H2O [cytosol] + Phosphatidylethanolamine (ditetradecanoyl, n-C14:0) [cytosol] => ADP [cytosol] + H+ [cytosol] + Phosphate [cytosol] + Phosphatidylethanolamine (ditetradecanoyl, n-C14:0) [periplasm]. Phosphatidylethanolamine transport via ABC system (n-C14:0, periplasm), encoded by WP_022921187.1 or WP_029202551.1.
- ATP [cytosol] + H2O [cytosol] + Phosphatidylethanolamine (ditetradec-7-enoyl, n-C14:1) [cytosol] => ADP [cytosol] + H+ [cytosol] + Phosphate [cytosol] + Phosphatidylethanolamine (ditetradec-7-enoyl, n-C14:1) [periplasm]. Phosphatidylethanolamine transport via ABC system (n-C14:1, periplasm), encoded by WP_022921187.1 or WP_029202551.1.
- ATP [cytosol] + H2O [cytosol] + Phosphatidylethanolamine (dihexadecanoyl, n-C16:0) [cytosol] => ADP [cytosol] + H+ [cytosol] + Phosphate [cytosol] + Phosphatidylethanolamine (dihexadecanoyl, n-C16:0) [periplasm]. Phosphatidylethanolamine transport via ABC system (n-C16:0, periplasm), encoded by WP_022921186.1 or WP_022921187.1 or WP_029202551.1.
- ATP [cytosol] + H2O [cytosol] + Phosphatidylethanolamine (dihexadec-9enoyl, n-C16:1) [cytosol] => ADP [cytosol] + H+ [cytosol] + Phosphate [cytosol] + Phosphatidylethanolamine (dihexadec-9enoyl, n-C16:1) [periplasm]. Phosphatidylethanolamine transport via ABC system (n-C16:1, periplasm), encoded by WP_022921186.1 or WP_022921187.1 or WP_029202551.1.
- ATP [cytosol] + H2O [cytosol] + Phosphatidylethanolamine (dioctadecanoyl, n-C18:0) [cytosol] => ADP [cytosol] + H+ [cytosol] + Phosphate [cytosol] + Phosphatidylethanolamine (dioctadecanoyl, n-C18:0) [periplasm]. Phosphatidylethanolamine transport via ABC system (n-C18:0, periplasm), encoded by WP_022921186.1 or WP_022921187.1 or WP_029202551.1.
- ATP [cytosol] + H2O [cytosol] + Phosphatidylethanolamine (dioctadec-11-enoyl, n-C18:1) [cytosol] => ADP [cytosol] + H+ [cytosol] + Phosphate [cytosol] + Phosphatidylethanolamine (dioctadec-11-enoyl, n-C18:1) [periplasm]. Phosphatidylethanolamine transport via ABC system (n-C18:1, periplasm), encoded by WP_022921186.1 or WP_022921187.1 or WP_029202551.1.
- ATP [cytosol] + H2O [cytosol] + Phosphatidylglycerol (didodecanoyl, n-C12:0) [cytosol] => ADP [cytosol] + H+ [cytosol] + Phosphate [cytosol] + Phosphatidylglycerol (didodecanoyl, n-C12:0) [periplasm]. Phosphatidylglycerol transport via ABC system (n-C12:0, periplasm), encoded by WP_022921187.1 or WP_029202551.1.
- ATP [cytosol] + H2O [cytosol] + Phosphatidylglycerol (ditetradecanoyl, n-C14:0) [cytosol] => ADP [cytosol] + H+ [cytosol] + Phosphate [cytosol] + Phosphatidylglycerol (ditetradecanoyl, n-C14:0) [periplasm]. Phosphatidylglycerol transport via ABC system (n-C14:0, periplasm), encoded by WP_022921187.1 or WP_029202551.1.
- ATP [cytosol] + H2O [cytosol] + Phosphatidylglycerol (ditetradec-7-enoyl, n-C14:1) [cytosol] => ADP [cytosol] + H+ [cytosol] + Phosphate [cytosol] + Phosphatidylglycerol (ditetradec-7-enoyl, n-C14:1) [periplasm]. Phosphatidylglycerol transport via ABC system (n-C14:1, periplasm), encoded by WP_022921187.1 or WP_029202551.1.
- ATP [cytosol] + H2O [cytosol] + Phosphatidylglycerol (dihexadecanoyl, n-C16:0) [cytosol] => ADP [cytosol] + H+ [cytosol] + Phosphate [cytosol] + Phosphatidylglycerol (dihexadecanoyl, n-C16:0) [periplasm]. Phosphatidylglycerol transport via ABC system (n-C16:0, periplasm), encoded by WP_022921187.1 or WP_029202551.1.
- ATP [cytosol] + H2O [cytosol] + Phosphatidylglycerol (dihexadec-9-enoyl, n-C16:1) [cytosol] => ADP [cytosol] + H+ [cytosol] + Phosphate [cytosol] + Phosphatidylglycerol (dihexadec-9-enoyl, n-C16:1) [periplasm]. Phosphatidylglycerol transport via ABC system (n-C16:1, periplasm), encoded by WP_022921187.1 or WP_029202551.1.
- ATP [cytosol] + H2O [cytosol] + Phosphatidylglycerol (dioctadecanoyl, n-C18:0) [cytosol] => ADP [cytosol] + H+ [cytosol] + Phosphate [cytosol] + Phosphatidylglycerol (dioctadecanoyl, n-C18:0) [periplasm]. Phosphatidylglycerol transport via ABC system (n-C18:0, periplasm), encoded by WP_022921187.1 or WP_029202551.1.
- ATP [cytosol] + H2O [cytosol] + Phosphatidylglycerol (dioctadec-11-enoyl, n-C18:1) [cytosol] => ADP [cytosol] + H+ [cytosol] + Phosphate [cytosol] + Phosphatidylglycerol (dioctadec-11-enoyl, n-C18:1) [periplasm]. Phosphatidylglycerol transport via ABC system (n-C18:1, periplasm), encoded by WP_022921187.1 or WP_029202551.1.
- ATP [cytosol] + H2O [cytosol] + Phosphatidylglycerophosphate (dihexadecanoyl, n-C16:0) [cytosol] => ADP [cytosol] + H+ [cytosol] + Phosphate [cytosol] + Phosphatidylglycerophosphate (dihexadecanoyl, n-C16:0) [periplasm]. Phosphatidylglycerophosphate transport via ABC system (n-C16:0, periplasm), encoded by WP_022921186.1 or WP_022921187.1 or WP_029202551.1.
- ATP [cytosol] + H2O [cytosol] + Protoheme [cytosol] => ADP [cytosol] + H+ [cytosol] + Phosphate [cytosol] + Protoheme [periplasm]. Protoheme transport via ABC system (periplasm) (EC 3.6.3.41), no gene assigned.
- H2O [cytosol] + Diphosphate [cytosol] => 2 Phosphate [cytosol] + H+ [periplasm]. Inorganic diphosphatase (one proton translocation) (periplasm) (EC 3.6.1.1), encoded by WP_022920948.1.
- H+ [periplasm] + Propionate (n-C3:0) [periplasm] => H+ [cytosol] + Propionate (n-C3:0) [cytosol]. H+/Propionate symporter (periplasm), encoded by WP_022920148.1.
- Sodium [periplasm] + Propionate (n-C3:0) [periplasm] => Sodium [cytosol] + Propionate (n-C3:0) [cytosol]. Na+/Propionate symporter (periplasm), encoded by WP_022920148.1.
- ATP [cytosol] + H2O [cytosol] + L-Proline [periplasm] => ADP [cytosol] + H+ [cytosol] + Phosphate [cytosol] + L-Proline [cytosol]. L-proline transport via ABC system (periplasm), encoded by WP_022921851.1 and WP_022921853.1 and WP_029202560.1 and WP_029202561.1 and WP_084617442.1.
- ATP [cytosol] + H2O [cytosol] + L-Prolinylglycine [periplasm] => ADP [cytosol] + H+ [cytosol] + Phosphate [cytosol] + L-Prolinylglycine [cytosol]. L-Prolinylglycine (Pro-Gly) transport via ABC system (periplasm), encoded by (WP_022920256.1 and WP_022920257.1 and WP_022920259.1 and WP_022922052.1 and WP_029202228.1) or (WP_022920256.1 and WP_022920257.1 and WP_022920259.1 and WP_029202228.1 and WP_084617511.1).
- H+ [periplasm] + Pyruvate [periplasm] <=> H+ [cytosol] + Pyruvate [cytosol]. Pyruvate reversible transport via proton symport (periplasm), encoded by WP_022920148.1.
- Sodium [periplasm] + Pyruvate [periplasm] => Sodium [cytosol] + Pyruvate [cytosol]. Pyruvate transport via sodium symport, encoded by WP_022920148.1.
- ATP [cytosol] + H2O [cytosol] + D-Ribose [periplasm] => ADP [cytosol] + H+ [cytosol] + Phosphate [cytosol] + D-Ribose [cytosol]. D-ribose transport via ABC system (periplasm) (EC 3.6.3.17), encoded by WP_022922320.1.
- ATP [cytosol] + H2O [cytosol] + Salmochelin-S4 [cytosol] => ADP [cytosol] + H+ [cytosol] + Phosphate [cytosol] + Salmochelin-S4 [periplasm]. Salmochelin S4 transport via ABC system periplasm, encoded by WP_029202568.1.
- 3 H+ [periplasm] + D-tartrate [periplasm] => 3 H+ [cytosol] + D-tartrate [cytosol]. D-tartrate transport via proton symport (3 H) (periplasm), no gene assigned.
- ATP [cytosol] + H2O [cytosol] + Taurine [periplasm] => ADP [cytosol] + H+ [cytosol] + Phosphate [cytosol] + Taurine [cytosol]. Taurine transport via ABC system (periplasm) (EC 3.6.3.36), no gene assigned.
- H+ [periplasm] + 4-Hydroxybenzoate [periplasm] <=> 4-Hydroxybenzoate [cytosol] + H+ [cytosol]. UHBZ1t LPAREN pp RPAREN, no gene assigned.
- H+ [periplasm] + Uracil [periplasm] => H+ [cytosol] + Uracil [cytosol]. Uracil transport in via proton symport (periplasm), encoded by WP_022922407.1.
- ATP [cytosol] + H2O [cytosol] + L-Valine [periplasm] => ADP [cytosol] + H+ [cytosol] + Phosphate [cytosol] + L-Valine [cytosol]. L-valine transport via ABC system (periplasm), encoded by WP_022920660.1 and WP_022921318.1 and WP_022922571.1 and WP_022922572.1 and WP_051145639.1.
- L-Arabinose [periplasm] + H+ [periplasm] <=> L-Arabinose [cytosol] + H+ [cytosol]. L-arabinose transport via proton symport (periplasm), encoded by WP_084617188.1.
- L-Arabinose [cytosol] + H+ [periplasm] => H+ [cytosol] + L-Arabinose [periplasm]. L-arabinose transport via proton antiport (periplasm), encoded by WP_084617600.1.
- ATP [cytosol] + H2O [cytosol] + L-Arginine [periplasm] => ADP [cytosol] + L-Arginine [cytosol] + H+ [cytosol] + Phosphate [cytosol]. L-arginine transport via ABC system (periplasm) (EC 3.6.3.21), encoded by WP_022922744.1 and WP_022922745.1.
- L-Arginine [cytosol] + H+ [periplasm] => H+ [cytosol] + L-Arginine [periplasm]. L-arginine transport out via proton antiport (cytoplasm to periplasm), encoded by WP_051145483.1.
- H+ [periplasm] + Arsenate [periplasm] <=> Arsenate [cytosol] + H+ [cytosol]. Arsenate reversible transport via symport (periplasm), no gene assigned.
- Arsenate [cytosol] + Sodium [periplasm] => Sodium [cytosol] + Arsenate [periplasm]. Arsenate transporter via sodium antiport (periplasm), encoded by WP_022920562.1.
- H+ [periplasm] + D Arabinose [periplasm] => H+ [cytosol] + D Arabinose [cytosol]. D-arabinose transport via proton symport (periplasm), encoded by WP_084617188.1.
- H+ [periplasm] + D Arabinose [cytosol] => H+ [cytosol] + D Arabinose [periplasm]. D-arabinose transport via proton antiport (periplasm), encoded by WP_022922326.1 or WP_084617600.1.
- Formate [periplasm] + H+ [periplasm] => Formate [cytosol] + H+ [cytosol]. Formate transport via proton symport (uptake only, periplasm), encoded by WP_022920247.1.
- Formate [cytosol] => Formate [periplasm]. Formate transport via diffusion (cytoplasm to periplasm), encoded by WP_022920247.1.
- Formate [cytosol] + Oxalate [periplasm] <=> Oxalate [cytosol] + Formate [periplasm]. Oxalate:Formate antiporter (periplasm), encoded by WP_022922711.1.
- ATP [cytosol] + Reduced glutathione [cytosol] + H2O [cytosol] => ADP [cytosol] + H+ [cytosol] + Phosphate [cytosol] + Reduced glutathione [periplasm]. Glutathione export via ABC system (cytoplasm to periplasm), encoded by WP_084617181.1.
- ATP [cytosol] + H2O [cytosol] + Reduced glutathione [periplasm] => ADP [cytosol] + Reduced glutathione [cytosol] + H+ [cytosol] + Phosphate [cytosol]. Reduced glutathione via ABC system (periplasm), encoded by WP_022920257.1 and WP_022921876.1 and WP_022922155.1 and WP_084617528.1.
- ATP [cytosol] + H2O [cytosol] + L-Lysine [periplasm] => ADP [cytosol] + H+ [cytosol] + L-Lysine [cytosol] + Phosphate [cytosol]. L-lysine transport via ABC system (periplasm) (EC 3.6.3.21), encoded by WP_022922744.1 and WP_022922745.1.
- L-Lysine [cytosol] + H+ [periplasm] => H+ [cytosol] + L-Lysine [periplasm]. L-lysine transport out via proton antiport (cytoplasm to periplasm), encoded by WP_022920192.1 or WP_051145483.1.
- H+ [periplasm] + Melibiose [periplasm] => H+ [cytosol] + Melibiose [cytosol]. Melibiose transport in via symport (periplasm), no gene assigned.
- Melibiose [cytosol] + H+ [periplasm] => H+ [cytosol] + Melibiose [periplasm]. Melibiose transport in via antiport (periplasm), encoded by WP_084617600.1.
- ATP [cytosol] + H2O [cytosol] + L-Threonine [periplasm] => ADP [cytosol] + H+ [cytosol] + Phosphate [cytosol] + L-Threonine [cytosol]. L-threonine transport via ABC system (periplasm), encoded by WP_022920660.1 and WP_022921318.1 and WP_022922571.1 and WP_022922572.1 and WP_051145639.1.
- L-Threonine [cytosol] + H+ [periplasm] => H+ [cytosol] + L-Threonine [periplasm]. L-threonine efflux transport via proton antiport (periplasm), encoded by WP_029202559.1.

Genes: WP_022920148.1, WP_022922947.1, WP_029202381.1, WP_022920854.1, WP_022920256.1, WP_022920257.1, WP_022920259.1, WP_022922052.1, WP_029202228.1, WP_084617511.1, WP_084617188.1, WP_084617600.1, WP_022922744.1, WP_022922745.1, WP_051145483.1, WP_022920562.1, WP_084617271.1, WP_022922661.1, WP_022921457.1, WP_022922611.1, WP_022920742.1, WP_022920743.1, WP_051145482.1, WP_022922743.1, WP_022922934.1, WP_022922326.1, WP_022920704.1, WP_022920247.1, WP_051145448.1, WP_022920567.1, WP_022920759.1, WP_022922126.1, WP_084617181.1, WP_022921876.1, WP_022922155.1, WP_084617528.1, WP_022921851.1, WP_022921853.1, WP_029202560.1, WP_029202561.1, WP_084617442.1, WP_022920660.1, WP_022921318.1, WP_022922571.1, WP_022922572.1, WP_051145639.1, WP_022920192.1, WP_022922711.1, WP_022921187.1, WP_029202551.1, WP_022921186.1, WP_022920948.1, WP_022922320.1, WP_029202568.1, WP_029202559.1, WP_022922407.1

Subsystem: Transport, Inner Membrane